EMBL GEMs Terriglobus saanensis SP1PR4: Energy Metabolism
Organism: Terriglobus saanensis SP1PR4
3 reactions and 3 genes.
The model file names no subsystems; reactions are grouped by the subsystem or pathway that their identifiers have in BiGG, VMH, KEGG or MetaCyc, so a group may be only a fragment of its pathway.

1. Quinon:iron(III) oxidoreductase
   2 Fe3+ [extracellular space] + Ubiquinol [cytosol] -> 2 Fe2+ [extracellular space] + 2 H+ [extracellular space] + Ubiquinone [cytosol]

2. NADH dehydrogenase
   3 H+ [cytosol] + NADH [cytosol] + Ubiquinone [cytosol] -> NAD+ [cytosol] + 2 H+ [extracellular space] + Ubiquinol [cytosol]
   Genes: WP_013568407.1 or WP_013568994.1

3. Succinate dehydrogenase cytochrome b
   FADH2 + Ubiquinone -> FAD + Ubiquinol  (cytosol)
   Genes: WP_013569255.1